Organism: Neptunomonas concharum JCM17730, genome GCF_008630635.1 (Gammaproteobacteria); 7 of 10 orthologous groups of one pathway present.

- AcoB, Pyruvate/2-oxoglutarate/acetoin dehydrogenase complex, dehydrogenase (E1) component, beta subunit (COG0022; EC 1.2.4.1): F0U83_RS13240 (WP_138986755.1, 329 aa)
- AceF, Pyruvate/2-oxoglutarate dehydrogenase complex, dihydrolipoamide acyltransferase (E2) component (COG0508; EC 2.3.1.12): F0U83_RS04255 (WP_138988943.1, 653 aa), F0U83_RS05670 (WP_138988615.1, 403 aa), F0U83_RS12055 (WP_138986971.1, 536 aa), F0U83_RS13245 (WP_138986754.1, 371 aa)
- PorA, Pyruvate:ferredoxin oxidoreductase or related 2-oxoacid:ferredoxin oxidoreductase, alpha subunit (COG0674; EC 1.2.7.1): F0U83_RS00190 (WP_170221678.1, 1210 aa)
- PorB, Pyruvate:ferredoxin oxidoreductase or related 2-oxoacid:ferredoxin oxidoreductase, beta subunit (COG1013; EC 1.2.7.1): F0U83_RS00190 (WP_170221678.1, 1210 aa)
- PorG, Pyruvate:ferredoxin oxidoreductase or related 2-oxoacid:ferredoxin oxidoreductase, gamma subunit (COG1014; EC 1.2.7.1): F0U83_RS00190 (WP_170221678.1, 1210 aa), F0U83_RS00880 (WP_138986073.1, 200 aa), F0U83_RS06070 (WP_138988685.1, 1156 aa), F0U83_RS09015 (WP_138988225.1, 1165 aa), F0U83_RS10990 (WP_138987496.1, 1160 aa)
- AcoA, TPP-dependent pyruvate or acetoin dehydrogenase subunit alpha (COG1071; EC 1.2.4.1): F0U83_RS13235 (WP_138986756.1, 362 aa)
- AceE, Pyruvate dehydrogenase complex, dehydrogenase (E1) component (COG2609; EC 1.2.4.1): F0U83_RS04250 (WP_246077909.1, 886 aa), F0U83_RS12060 (WP_138986970.1, 891 aa)
Not found in this genome: PorD (COG1144), PflD (COG1882), PDC1 (COG3961)

Pathway or system: Pyruvate oxidation.
